# Furfural degradation - Pandoraea sp. NE5
KEGG pathway pann00365
Organism: Pandoraea sp. NE5 (Prokaryotes > Bacteria > Betaproteobacteria > Pandoraea)
Projected from a reference pathway through KEGG orthologs, so not all of it need apply to this organism.
Class: Metabolism > Xenobiotics biodegradation and metabolism

## Reactions
  Furfural => 2-Furoate. Furfural + H2O + Oxygen <=> 2-Furoate + Hydrogen peroxide (R10212). Catalysed by 5-(hydroxymethyl)furfural/furfural oxidase: PanNE5_37670.
  2-Furoate => 2-Furoyl-CoA. ATP + 2-Furoate + CoA <=> AMP + Diphosphate + 2-Furoyl-CoA (R02986, EC 6.2.1.31). Catalysed by 2-furoate---CoA ligase: PanNE5_37590.
  2-Furoyl-CoA => S-(5-Hydroxy-2-furoyl)-CoA. 2-Furoyl-CoA + Acceptor + H2O <=> S-(5-Hydroxy-2-furoyl)-CoA + Reduced acceptor (R02987, EC 1.3.99.8). Catalysed by 2-furoyl-CoA dehydrogenase large subunit: cutL (PanNE5_37620); 2-furoyl-CoA dehydrogenase FAD binding subunit: cutM (PanNE5_37610); 2-furoyl-CoA dehydrogenase 2Fe-2S iron sulfur subunit: PanNE5_37600.
  2-Oxoglutaryl-CoA => 2-Oxoglutarate. 2-Oxoglutaryl-CoA + H2O <=> 2-Oxoglutarate + CoA (R10210). Catalysed by 2-oxoglutaroyl-CoA hydrolase: PanNE5_37560.
  5-Hydroxymethyl-2-furaldehyde => 2,5-Furandicarboxylate. 5-Hydroxymethyl-2-furaldehyde + 3 Oxygen + 2 H2O <=> 2,5-Furandicarboxylate + 3 Hydrogen peroxide (R10858, EC 1.1.3.47). Catalysed by 5-(hydroxymethyl)furfural/furfural oxidase: PanNE5_37670.
  2,5-Furandicarboxylate => 2-Furoate. 2,5-Furandicarboxylate <=> 2-Furoate + CO2 (R10213). Catalysed by 2,5-furandicarboxylate decarboxylase 1: PanNE5_37580; 2,5-furandicarboxylate decarboxylase 2: ubiX_2 (PanNE5_37570).
